# Protein degradation > peptide tagging > Ubiquitin (UBQ)-anchor addition (ubiquitylation) > UBQ-ligase E3 activities > RING-domain E3 ligase activities

Organism: Galdieria sulphuraria
Source: MapMan bin assignment (Mercator4 X4, Ensembl Plants 39)

Protein degradation > peptide tagging > Ubiquitin (UBQ)-anchor addition (ubiquitylation) > UBQ-ligase E3 activities > RING-domain E3 ligase activities > RING-HCa-type E3 ligase (1):
- Gasu_41190 (E3 ubiquitin-protein ligase RNF5)

Protein degradation > peptide tagging > Ubiquitin (UBQ)-anchor addition (ubiquitylation) > UBQ-ligase E3 activities > RING-domain E3 ligase activities > RING-H2-type E3 ligase (33):
Gasu_43390, Gasu_22940, Gasu_46340, Gasu_10880, Gasu_01210, Gasu_15310, Gasu_36950, Gasu_28500, Gasu_32230, Gasu_48530, Gasu_19590, Gasu_10590, Gasu_58010, Gasu_13970, Gasu_11470, Gasu_14100, Gasu_52450, Gasu_07260, Gasu_28400, Gasu_01200, Gasu_17240, Gasu_54230, Gasu_01260, Gasu_57070, Gasu_53350,
Gasu_27170, Gasu_45150, Gasu_49510, Gasu_54380, Gasu_43130, Gasu_45540, Gasu_17900, Gasu_48830

Identifier: 19.4.1.5.3
Parent bin: Protein degradation > peptide tagging > Ubiquitin (UBQ)-anchor addition (ubiquitylation) > UBQ-ligase E3 activities
Child terms with annotated genes: Protein degradation > peptide tagging > Ubiquitin (UBQ)-anchor addition (ubiquitylation) > UBQ-ligase E3 activities > RING-domain E3 ligase activities > RING-HCa-type E3 ligase (1); Protein degradation > peptide tagging > Ubiquitin (UBQ)-anchor addition (ubiquitylation) > UBQ-ligase E3 activities > RING-domain E3 ligase activities > RING-H2-type E3 ligase (33)
